Galactose metabolism in Vibrio astriarenae

Class: Carbohydrate metabolism. Proteins placed by automatic annotation (unreviewed entries).

Member: galactokinase (EC 2.7.1.6). Genes: galK (GT360_16195, A0A7Z2YF39)
  alpha-D-galactose + ATP = alpha-D-galactose 1-phosphate + ADP + H(+) [RHEA:13553]
Member: UDP-glucose--hexose-1-phosphate uridylyltransferase (EC 2.7.7.12). Genes: GT360_16190 (A0A7Z2YF69)
  alpha-D-galactose 1-phosphate + UDP-alpha-D-glucose = alpha-D-glucose 1-phosphate + UDP-alpha-D-galactose [RHEA:13989]
Member: UDP-glucose 4-epimerase (EC 5.1.3.2). Genes: galE (GT360_16185, A0A7Z2T6D0), galE (GT360_17235, A0A7Z2T6H3)
  UDP-alpha-D-glucose = UDP-alpha-D-galactose [RHEA:22168]
